Target: Brinp1
Organism: Mus musculus (translated from human by orthology)
Evidence: text mining, prediction, high-throughput screens or automatic expansion of pathway diagrams; not curated as such by hand
Identifier: Q920P3
Protein name: BMP/retinoic acid-inducible neural-specific protein 1

Text-mined or predicted regulation:
Hif1a (Hypoxia-inducible factor 1-alpha) regulates transcription of Brinp1 [PAZAR, DoRothEA confidence D; PMID 21447827]
Transcription factors without a cited paper, each regulates transcription of Brinp1: Ahr, Arnt, Eomes, Nanog, Ncoa3, Nme2, Onecut1, Six2, Sox11 [ReMap, DoRothEA confidence D]; Ctcf, E2f1, Egr1, Esr1, Gata2, Gata3, Prdm14, Sox2, Stat1, Tal1, Tfap2c [PAZAR, DoRothEA confidence D]; Foxp1 [HOCOMOCO, PAZAR, DoRothEA confidence C]